MapMan bin: Protein homeostasis > ubiquitin-proteasome system > ubiquitin-fold protein conjugation > ubiquitin conjugation (ubiquitylation) > ubiquitin-ligase E3 activities > U-Box E3 ligase activities > group-III ligase
Species: Cardamine hirsuta
Database: MapMan bin assignment (PLAZA 5.0)
Identifier: 19.2.2.1.4.2.2
Parent bin: Protein homeostasis > ubiquitin-proteasome system > ubiquitin-fold protein conjugation > ubiquitin conjugation (ubiquitylation) > ubiquitin-ligase E3 activities > U-Box E3 ligase activities

Genes assigned to this bin (12):
CARHR039850, CARHR076850, CARHR086390, CARHR094080, CARHR094780, CARHR130190, CARHR158880, CARHR162220, CARHR215440, CARHR278630, CARHR279930, CARHR292310
